A KEGG organism pathway
Organism: Sphingobium amiense (Prokaryotes > Bacteria > Alphaproteobacteria > Sphingobium)
The steps and any description are KEGG's general ones. This genome's genes are matched to them by orthology.

Reaction sequence 1
(1) D-Glucose 1-phosphate => dTDP-glucose. dTTP + D-Glucose 1-phosphate <=> Diphosphate + dTDP-glucose (R02328, EC 2.7.7.24). Catalysed by glucose-1-phosphate thymidylyltransferase: SAMIE_1008870.
(2) dTDP-glucose => dTDP-4-oxo-6-deoxy-D-glucose. dTDP-glucose <=> dTDP-4-oxo-6-deoxy-D-glucose + H2O (R06513, EC 4.2.1.46). Catalysed by dTDP-glucose 4,6-dehydratase: SAMIE_1008890.
(3) dTDP-4-oxo-6-deoxy-D-glucose <=> dTDP-4-dehydro-beta-L-rhamnose (R06514, EC 5.1.3.13). Catalysed by dTDP-4-dehydrorhamnose 3,5-epimerase: SAMIE_1008900.
(4) dTDP-4-dehydro-beta-L-rhamnose => dTDP-L-rhamnose. dTDP-L-rhamnose + NADP+ <=> dTDP-4-dehydro-beta-L-rhamnose + NADPH + H+ (R02777, EC 1.1.1.133). Catalysed by dTDP-4-dehydrorhamnose reductase: SAMIE_1008880.

Further reactions
  D-Glucose 1-phosphate <=> D-Glucose 6-phosphate (R08639, EC 5.4.2.2). Catalysed by phosphoglucomutase: SAMIE_1006610.
  1D-myo-Inositol 3-phosphate => myo-Inositol. 1D-myo-Inositol 3-phosphate + H2O <=> myo-Inositol + Orthophosphate (R01187, EC 3.1.3.25). Catalysed by myo-inositol-1(or 4)-monophosphatase: SAMIE_1014140, SAMIE_1031980.
  D-Glucose => D-Glucose 6-phosphate. ATP + D-Glucose <=> ADP + D-Glucose 6-phosphate (R00299, EC 2.7.1.2). Catalysed by glucokinase: SAMIE_1006230, SAMIE_1007740.

This pathway is Streptomycin biosynthesis - Sphingobium amiense.
KEGG pathway sami00521
Class: Metabolism > Biosynthesis of other secondary metabolites

Modules complete in this genome
  dTDP-L-Rha biosynthesis, Glc-1P => dTDP-L-Rha (M00793)
